MapMan bin: Lipid metabolism > phytosterol biosynthesis > phytosterol esterification > acyl-CoA:cholesterol acyltransferase
Species: Panicum hallii
Database: MapMan bin assignment (PLAZA 5.0)
Identifier: 5.5.4.2
Parent bin: Lipid metabolism > phytosterol biosynthesis > phytosterol esterification

Genes assigned to this bin (7):
Pahal.1G211400, Pahal.7G110500, Pahal.4G064500, Pahal.5G224600, Pahal.7G181300, Pahal.1G211500, Pahal.7G193100
